Virion - Lassa virus and SFTS virus - Lynx rufus (bobcat)
KEGG pathway lruf03273
Organism: Lynx rufus (bobcat) (Eukaryotes > Animals > Mammals > Carnivora)
Genes are placed on KEGG's reference pathway by orthology. The organism may not use every step.
Class: Genetic Information Processing > Information processing in viruses

## Genes
* DAG1 (124524043): dystroglycan 1 [K06265]
* TFRC (124526088): transferrin receptor [K06503]
* CD209 (124524505): CD209 antigen-like protein E [K06563]
* NRP2 (124514115): neuropilin 2 [K06819]
* MYH9 (124502610): myosin-9 [K10352]
* MYH14 (124510879): myosin-14 isoform X1 [K10352]
* MYH11 (124517773): myosin-11 [K10352]
* MYH10 (124519487): myosin-10 isoform X1 [K10352]
* PCDH9 (124513103): protocadherin-9 isoform X1 [K16498]
